UMP biosynthesis via de novo pathway in Methanococcoides burtonii DSM 6242

Class: Pyrimidine metabolism. Proteins placed by automatic annotation (unreviewed entries).

Sub-pathway: (S)-dihydroorotate from bicarbonate
Step 1 of 3: carbamoyl-phosphate synthase (glutamine-hydrolyzing) (EC 6.3.5.5); glutaminase (EC 3.5.1.2). Genes: carA (Mbur_0871, Q12XK5)
  hydrogencarbonate + L-glutamine + 2 ATP + H2O = carbamoyl phosphate + L-glutamate + 2 ADP + phosphate + 2 H(+) [RHEA:18633]
  L-glutamine + H2O = L-glutamate + NH4(+) [RHEA:15889]
Step 1 of 3: carbamoyl-phosphate synthase (glutamine-hydrolyzing) (EC 6.3.5.5); carbamoyl-phosphate synthase (ammonia) (EC 6.3.4.16). Genes: carB (Mbur_0872, Q12XK4)
  hydrogencarbonate + L-glutamine + 2 ATP + H2O = carbamoyl phosphate + L-glutamate + 2 ADP + phosphate + 2 H(+) [RHEA:18633]
  hydrogencarbonate + NH4(+) + 2 ATP = carbamoyl phosphate + 2 ADP + phosphate + 2 H(+) [RHEA:18029]
Step 3 of 3: dihydroorotase (EC 3.5.2.3). Genes: pyrC (Mbur_0757, Q12XV8)
  (S)-dihydroorotate + H2O = N-carbamoyl-L-aspartate + H(+) [RHEA:24296]

Sub-pathway: orotate from (S)-dihydroorotate (NAD(+) route)
Step 1 of 1: dihydroorotate dehydrogenase (NAD(+)) (EC 1.3.1.14). Genes: pyrD (Mbur_1225, Q12WM9)
  (S)-dihydroorotate + NAD(+) = orotate + NADH + H(+) [RHEA:13513]
  (S)-dihydroorotate + A = orotate + AH2 [RHEA:18073]

Sub-pathway: UMP from orotate
Step 1 of 2: orotate phosphoribosyltransferase (EC 2.4.2.10). Genes: pyrE (Mbur_1052, Q12X41)
  orotidine 5'-phosphate + diphosphate = orotate + 5-phospho-alpha-D-ribose 1-diphosphate [RHEA:10380]
